Organism: Citrus clementina
Source: MapMan bin assignment (PLAZA 5.0)

Genes assigned to this bin (1):
- LOC18041040 (protein TIC110, chloroplastic)

MapMan bin: Protein translocation > chloroplast > inner envelope TIC translocation system > translocation channel (Tic110)
Identifier: 23.1.3.2
Parent bin: Protein translocation > chloroplast > inner envelope TIC translocation system
